A KEGG organism pathway
Organism: Cyanidioschyzon merolae (Eukaryotes > Plants > Red algae > Bangiophyceae)
Derived from the reference map by orthology, which does not show that the pathway is active here.

Genes:
- CYME_CML058C: excinuclease ABC subunit C [K03703]
- CYME_CMM102C: probable ATP-dependent DNA helicase [K03657; EC 5.6.2.4]
- CYME_CMJ089C: probable ATP-dependent DNA helicase [K03657; EC 5.6.2.4]
- CYME_CMO270C: plant organellar DNA polymerase [K02335; EC 2.7.7.7]
- CYME_CMQ353C: ring-box protein 1 [K03868; EC 2.3.2.32]
- CYME_CMN113C: cullin 4 [K10609]
- CYME_CMR264C: UV-damaged DNA binding protein [K10610]
- CYME_CML097C: similar to nucleotide excision repair complex subunit XPC [K10838]
- CYME_CMK054C: nucleotide excision repair protein yeast rad23/human HHR23A homolog [K10839]
- CYME_CMO092C: DNA repair and recombination protein RAD26 [K10841]
- CYME_CMR224C: RNA polymerase II largest subunit [K03006; EC 2.7.7.6]
- CYME_CMH117C: RNA polymerase II second largest subunit [K03010; EC 2.7.7.6]
- CYME_CMP043C: RNA polymerase II third large subunit [K03011]
- CYME_CMT583C: RNA polymerase II subunit [K03012]
- CYME_CMR232C: RNA polymerase I, II, III common subunit [K03013]
- CYME_CMH017C: RNA polymerase I, II, III common subunit [K03014]
- CYME_CMD026C: RNA polymerase II subunit G [K03015]
- CYME_CMT451C: RNA polymerase I, II, III common subunit [K03016]
- CYME_CMG169C: probable RNA polymerase II subunit I [K03017]
- CYME_CMQ056C: RNA polymerase I, II, III common subunit [K03007]
- CYME_CMC191C: DNA-directed RNA polymerase subunit CX [K03009]
- CYME_CMP008C: RNA polymerase II subunit [K03008]
- CYME_CMN139C: CDK-activating kinase [K02202; EC 2.7.11.22, 2.7.11.23]
- CYME_CMS215C: similar to CDK7/cyclin H assembly factor MAT1/TFIIH subunit [K10842]
- CYME_CMS500C: similar to cyclin H [K06634]
- CYME_CMH245C: DNA repair helicase rad25 [K10843; EC 5.6.2.4]
- CYME_CMP065C: DNA excision repair protein ERCC2/XPD [K10844; EC 5.6.2.3]
- CYME_CMI151C: nucleotide excision repair protein XP-D [K10844; EC 5.6.2.3]
- CYME_CMQ378C: hypothetical protein [K10845]
- CYME_CME176C: hypothetical protein [K03141]
- CYME_CMT290C: similar to TFIIH subunit SSL1 [K03142]
- CYME_CMS452C: similar to TFIIH subunit TFB4 [K03143]
- CYME_CMM160C: similar to TFIIH subunit TFB2 [K03144]
- CYME_CMS236C: probable excision repair protein ERCC5 [K10846]
- CYME_CMC123C: probable replication protein A [K07466]
- CYME_CMI291C: similar to replication protein A 30kDa [K10739]
- CYME_CMH034C: probable DNA repair endonuclease XPF [K10848; EC 3.1.-.-]
- CYME_CMG079C: similar to DNA excision repair protein ERCC-1 [K10849]
- CYME_CMN199C: DNA polymerase delta, catalytic subunit [K02327; EC 2.7.7.7]
- CYME_CMB052C: DNA polymerase delta, subunit B [K02328]
- CYME_CMT350C: DNA polymerase delta, subunit D [K03505]
- CYME_CMQ098C: DNA polymerase epsilon, catalytic subunit [K02324; EC 2.7.7.7]
- CYME_CMH082C: DNA polymerase epsilon, subunit B [K02325; EC 2.7.7.7]
- CYME_CMR360C: probable DNA polymerase epsilon, subunit C [K02326; EC 2.7.7.7]
- CYME_CMQ472C: similar to chromatin accessibility complex 1 [K03506; EC 2.7.7.7]
- CYME_CMS101C: probable proliferating cell nuclear antigen [K04802]
- CYME_CMR028C: replication factor C subunit 1 [K10754]
- CYME_CML307C: replication factor C subunit 4 [K10755]
- CYME_CMF110C: replication factor C subunit 2 [K10755]
- CYME_CMO145C: replication factor C subunit 5 [K10756]
- CYME_CMP045C: replication factor C subunit 3 [K10756]
- CYME_CMK235C: DNA ligase I [K10747; EC 6.5.1.1, 6.5.1.6, 6.5.1.7]

Name of this pathway: Nucleotide excision repair - Cyanidioschyzon merolae
KEGG pathway cme03420
Class: Genetic Information Processing > Replication and repair

Nucleotide excision repair (NER) is a mechanism to recognize and repair bulky DNA damage caused by compounds, environmental carcinogens, and exposure to UV-light. In humans hereditary defects in the NER pathway are linked to at least three diseases: xeroderma pigmentosum (XP), Cockayne syndrome (CS), and trichothiodystrophy (TTD). The repair of damaged DNA involves at least 30 polypeptides within two different sub-pathways of NER known as transcription-coupled repair (TCR-NER) and global genome repair (GGR-NER). TCR refers to the expedited repair of lesions located in the actively transcribed strand of genes by RNA polymerase II (RNAP II). In GGR-NER the first step of damage recognition involves XPC-hHR23B complex together with XPE complex (in prokaryotes, uvrAB complex). The following steps of GGR-NER and TCR-NER are similar.
